Pathway: Arginine and proline metabolism - Desulfovibrio subterraneus
KEGG pathway dsb00330
Organism: Desulfovibrio subterraneus (Prokaryotes > Bacteria > Thermodesulfobacteriota > Desulfovibrio)
Derived from the reference map by orthology, which does not show that the pathway is active here.
Class: Metabolism > Amino acid metabolism

Proline biosynthesis, glutamate => proline (module M00015, complete in this genome)
Step 1: L-Glutamate => L-Glutamyl 5-phosphate. ATP + L-Glutamate <=> ADP + L-Glutamyl 5-phosphate (R00239, EC 2.7.2.11). Catalysed by glutamate 5-kinase: proB (LN040_06475).
Step 2: L-Glutamyl 5-phosphate => L-Glutamate 5-semialdehyde. L-Glutamate 5-semialdehyde + Orthophosphate + NADP+ <=> L-Glutamyl 5-phosphate + NADPH + H+ (R03313, EC 1.2.1.41). Catalysed by glutamate-5-semialdehyde dehydrogenase: LN040_01480.
Step 3: L-Glutamate 5-semialdehyde <=> (S)-1-Pyrroline-5-carboxylate. L-Glutamate 5-semialdehyde <=> (S)-1-Pyrroline-5-carboxylate + H2O (R03314). Non-enzymatic.
Step 4: (S)-1-Pyrroline-5-carboxylate <=> L-Proline. L-Proline + NADP+ <=> (S)-1-Pyrroline-5-carboxylate + NADPH + H+ (R01251, EC 1.5.1.2). Catalysed by pyrroline-5-carboxylate reductase: proC (LN040_16480).

Proline degradation, proline => glutamate (module M00970, complete in this genome)
Step 1: L-Proline => (S)-1-Pyrroline-5-carboxylate. L-Proline + Quinone <=> (S)-1-Pyrroline-5-carboxylate + Hydroquinone (R01253, EC 1.5.5.2). Catalysed by proline dehydrogenase: LN040_12475; RHH-type transcriptional regulator, proline utilization regulon repressor / proline dehydrogenase / delta 1-pyrroline-5-carboxylate dehydrogenase: LN040_10375.
Step 2: (S)-1-Pyrroline-5-carboxylate <=> L-Glutamate 5-semialdehyde. L-Glutamate 5-semialdehyde <=> (S)-1-Pyrroline-5-carboxylate + H2O (R03314). Non-enzymatic.
Step 3: L-Glutamate 5-semialdehyde => L-Glutamate. L-Glutamate 5-semialdehyde + NADP+ + H2O <=> L-Glutamate + NADPH + H+ (R13148, EC 1.2.1.88). Catalysed by RHH-type transcriptional regulator, proline utilization regulon repressor / proline dehydrogenase / delta 1-pyrroline-5-carboxylate dehydrogenase: LN040_10375.

Polyamine biosynthesis, arginine => agmatine => putrescine => spermidine (module M00133, partly present)
Step 1: L-Arginine => Agmatine. L-Arginine <=> Agmatine + CO2 (R00566, EC 4.1.1.19). Catalysed by arginine decarboxylase: speA (LN040_13520).
Step 2: Agmatine => Putrescine. Reaction R01157. No gene is listed for this step.
Step 3: New starting compound: S-Adenosyl-L-methionine => S-Adenosylmethioninamine. S-Adenosyl-L-methionine + H+ <=> S-Adenosylmethioninamine + CO2 (R00178, EC 4.1.1.50). Catalysed by S-adenosylmethionine decarboxylase: speD (LN040_11670).
Step 4: S-Adenosylmethioninamine + Putrescine => Spermidine. S-Adenosylmethioninamine + Putrescine <=> 5'-Methylthioadenosine + Spermidine (R01920, EC 2.5.1.16). Catalysed by spermidine synthase: LN040_07060.

Further reactions
(S)-1-Pyrroline-5-carboxylate <=> L-Proline. L-Proline + NAD+ <=> (S)-1-Pyrroline-5-carboxylate + NADH + H+ (R01248, EC 1.5.1.2). Catalysed by pyrroline-5-carboxylate reductase: proC.
Agmatine => N1-[(S)-3-amino-3-carboxypropyl]agmatine. N1-[(S)-3-amino-3-carboxypropyl]agmatine + NADP+ + H2O <=> Agmatine + L-Aspartate 4-semialdehyde + NADPH + H+ (R13291, EC 1.5.1.55). Catalysed by carboxyaminopropylagmatine dehydrogenase: LN040_13515.
N1-[(S)-3-amino-3-carboxypropyl]agmatine => N1-(3-Aminopropyl)agmatine. N1-[(S)-3-amino-3-carboxypropyl]agmatine <=> N1-(3-Aminopropyl)agmatine + CO2 (R13284, EC 4.1.1.127). Catalysed by carboxyaminopropylagmatine decarboxylase: nspC (LN040_13505).
N1-(3-Aminopropyl)agmatine => Urea + Spermidine. N1-(3-Aminopropyl)agmatine + H2O <=> Spermidine + Urea (R10347, EC 3.5.3.24). Catalysed by N1-aminopropylagmatine ureohydrolase: speB (LN040_13495).
L-Glutamate 5-semialdehyde => L-Glutamate. L-Glutamate 5-semialdehyde + NAD+ + H2O <=> L-Glutamate + NADH + H+ (R00245, EC 1.2.1.88). Catalysed by RHH-type transcriptional regulator, proline utilization regulon repressor / proline dehydrogenase / delta 1-pyrroline-5-carboxylate dehydrogenase: LN040_10375.
(S)-1-Pyrroline-5-carboxylate => L-Glutamate. (S)-1-Pyrroline-5-carboxylate + NAD+ + 2 H2O <=> L-Glutamate + NADH + H+ (R00707, EC 1.2.1.88). Catalysed by RHH-type transcriptional regulator, proline utilization regulon repressor / proline dehydrogenase / delta 1-pyrroline-5-carboxylate dehydrogenase: LN040_10375.
L-1-Pyrroline-3-hydroxy-5-carboxylate => Hydroxyproline. Hydroxyproline + NAD+ <=> L-1-Pyrroline-3-hydroxy-5-carboxylate + NADH + H+ (R03291, EC 1.5.1.2). Catalysed by pyrroline-5-carboxylate reductase: proC.
Hydroxyproline => (S)-1-Pyrroline-5-carboxylate. Hydroxyproline <=> (S)-1-Pyrroline-5-carboxylate + H2O (R11819, EC 4.2.1.172). Catalysed by trans-4-hydroxy-L-proline dehydratase: LN040_10005.
L-1-Pyrroline-3-hydroxy-5-carboxylate => Hydroxyproline. Hydroxyproline + NADP+ <=> L-1-Pyrroline-3-hydroxy-5-carboxylate + NADPH + H+ (R03293, EC 1.5.1.2). Catalysed by pyrroline-5-carboxylate reductase: proC.
L-4-Hydroxyglutamate semialdehyde => L-erythro-4-Hydroxyglutamate. L-erythro-4-Hydroxyglutamate + NADH + H+ <=> L-4-Hydroxyglutamate semialdehyde + NAD+ + H2O (R05051, EC 1.2.1.88). Catalysed by RHH-type transcriptional regulator, proline utilization regulon repressor / proline dehydrogenase / delta 1-pyrroline-5-carboxylate dehydrogenase: LN040_10375.
L-erythro-4-Hydroxyglutamate => (4R)-4-Hydroxy-2-oxoglutarate. L-erythro-4-Hydroxyglutamate + 2-Oxoglutarate <=> (4R)-4-Hydroxy-2-oxoglutarate + L-Glutamate (R05052, EC 2.6.1.1). Catalysed by aspartate aminotransferase: LN040_08850; aspartate aminotransferase: LN040_15520.
L-erythro-4-Hydroxyglutamate => (4R)-4-Hydroxy-2-oxoglutarate. D-Aspartate + (4R)-4-Hydroxy-2-oxoglutarate <=> Oxaloacetate + L-erythro-4-Hydroxyglutamate (R05053, EC 2.6.1.21). Catalysed by D-alanine transaminase: LN040_07260.
L-1-Pyrroline-3-hydroxy-5-carboxylate => L-erythro-4-Hydroxyglutamate. L-1-Pyrroline-3-hydroxy-5-carboxylate + NAD+ + 2 H2O <=> L-erythro-4-Hydroxyglutamate + NADH + H+ (R04444, EC 1.2.1.88). Catalysed by RHH-type transcriptional regulator, proline utilization regulon repressor / proline dehydrogenase / delta 1-pyrroline-5-carboxylate dehydrogenase: LN040_10375.
L-1-Pyrroline-3-hydroxy-5-carboxylate => L-erythro-4-Hydroxyglutamate. L-1-Pyrroline-3-hydroxy-5-carboxylate + NADP+ + 2 H2O <=> L-erythro-4-Hydroxyglutamate + NADPH + H+ (R04445, EC 1.2.1.88). Catalysed by RHH-type transcriptional regulator, proline utilization regulon repressor / proline dehydrogenase / delta 1-pyrroline-5-carboxylate dehydrogenase: LN040_10375.

Other genes on the map
LN040_09250: hypothetical protein [K28013; EC 4.3.1.12]

Modules complete in this genome
Proline biosynthesis, glutamate => proline (M00015)
Proline degradation, proline => glutamate (M00970)
